# RNA processing > pre-RNA splicing > intron-lariat-RNA degrading > intron-lariat-RNA degrading enzyme (DBR1)

Organism: Chenopodium quinoa
Source: MapMan bin assignment (MapMan store resource 546)

Genes assigned to this bin (2):
- aur62035754-ra
- aur62033828-ra

Identifier: 16.1.6.1
Parent bin: RNA processing > pre-RNA splicing > intron-lariat-RNA degrading
